One subsystem of EMBL GEMs Deefgea rivuli DSM 18356, a genome-scale metabolic model of Deefgea rivuli DSM 18356: 4 reactions.
The model file names no subsystems; reactions are grouped by the subsystem or pathway that their identifiers have in BiGG, VMH, KEGG or MetaCyc, so a group may be only a fragment of its pathway.

1. FAO10
   ATP + 9 CoA + 7 FAD + 8 H2O + 8 NAD+ + Octadecenoate (n-C18:1) → 9 Acetyl-CoA + AMP + 7 FADH2 + 8 H+ + 8 NADH + Diphosphate  (cytosol)

2. Fatty acid oxidation (octadecanoate)
   ATP + 9 CoA + 8 FAD + 8 H2O + 8 NAD+ + Octadecanoate (n-C18:0) → 9 Acetyl-CoA + AMP + 8 FADH2 + 8 H+ + 8 NADH + Diphosphate  (cytosol)

3. FAS200
   3 H+ + Malonyl-CoA + 2 NADPH + Octadecanoate (n-C18:0) → CO2 + CoA + H2O + 2 NADP+ + Arachidic acid  (cytosol)

4. PLCD
   H2O + Phosphatidyl 1D myo inositol → 1,2-Diacyl-sn-glycerol (dihexadecanoyl, n-C16:0) + H+ + 1D-myo-Inositol 1-phosphate  (cytosol)

Subsystem: Fatty Acid Metabolism